L-proline degradation into L-glutamate in Streptomyces lonarensis

Class: Amino-acid degradation. Proteins placed by automatic annotation (unreviewed entries).

Sub-pathway: L-glutamate from L-proline
Step 1 of 2: proline dehydrogenase (EC 1.5.5.2). Genes: HCN56_08780 (A0A7X6CZZ5)
  L-proline + a quinone = (S)-1-pyrroline-5-carboxylate + a quinol + H(+) [RHEA:23784]
Step 2 of 2: L-glutamate gamma-semialdehyde dehydrogenase (EC 1.2.1.88). Genes: pruA (HCN56_08785, A0A7X6D054)
  L-glutamate 5-semialdehyde + NAD(+) + H2O = L-glutamate + NADH + 2 H(+) [RHEA:30235]
